Pathway: Propanoate metabolism - Halapricum desulfuricans
KEGG pathway hds00640
Organism: Halapricum desulfuricans (Prokaryotes > Archaea > Methanobacteriota > Halapricum)
The steps and any description are KEGG's general ones. This genome's genes are matched to them by orthology.
Class: Metabolism > Carbohydrate metabolism

Reactions
Oxaloacetate + Propanoyl-CoA <=> 2-Methylcitrate. 2-Methylcitrate + CoA <=> Propanoyl-CoA + Oxaloacetate + H2O (R00931, EC 2.3.3.5). Catalysed by 2-methylcitrate synthase: gltA (HSR122_0280).
(Z)-But-2-ene-1,2,3-tricarboxylate <=> (2S,3R)-3-Hydroxybutane-1,2,3-tricarboxylate. (2S,3R)-3-Hydroxybutane-1,2,3-tricarboxylate <=> (Z)-But-2-ene-1,2,3-tricarboxylate + H2O (R04425, EC 4.2.1.99). Catalysed by aconitate hydratase A / 2-methylisocitrate dehydratase: acnA (HSR122_2516).
Propanoate <=> Propanoyl-CoA. ATP + Propanoate + CoA <=> ADP + Orthophosphate + Propanoyl-CoA (R00920, EC 6.2.1.13). Catalysed by acetate---CoA ligase (ADP-forming): acdAB (HSR122_1021).
Propanoyl-CoA => 2-Oxobutanoate. 2 Oxidized ferredoxin + 2-Oxobutanoate + CoA <=> 2 Reduced ferredoxin + Propanoyl-CoA + CO2 + 2 H+ (R01199, EC 1.2.7.1). Catalysed by pyruvate ferredoxin oxidoreductase alpha subunit: porA (HSR122_0854), porA2 (HSR122_2320); pyruvate ferredoxin oxidoreductase beta subunit: porB (HSR122_0853), porB2 (HSR122_2319); pyruvate ferredoxin oxidoreductase delta subunit: porD (HSR122_0855); pyruvate ferredoxin oxidoreductase gamma subunit: porG (HSR122_0856).
Enzyme N6-(dihydrolipoyl)lysine => Enzyme N6-(lipoyl)lysine. Enzyme N6-(dihydrolipoyl)lysine + NAD+ <=> Enzyme N6-(lipoyl)lysine + NADH + H+ (R07618, EC 1.8.1.4). Catalysed by dihydrolipoyl dehydrogenase: aceF (HSR122_0531).
Succinate <=> Succinyl-CoA. ATP + Succinate + CoA <=> ADP + Orthophosphate + Succinyl-CoA (R00405, EC 6.2.1.5). Catalysed by succinyl-CoA synthetase alpha subunit: sucD (HSR122_0487); succinyl-CoA synthetase beta subunit: sucC (HSR122_0486).
2-Hydroxybutanoic acid <=> 2-Oxobutanoate. 2-Hydroxybutanoic acid + NAD+ <=> 2-Oxobutanoate + NADH + H+ (R01000, EC 1.1.1.27). Catalysed by L-lactate dehydrogenase: ldh (HSR122_2973).
Glycerone phosphate => Methylglyoxal. Glycerone phosphate <=> Methylglyoxal + Orthophosphate (R01016, EC 4.2.3.3). Catalysed by methylglyoxal synthase: mgsA (HSR122_2495).

Compounds on the reference map, across all species
Acetyl-CoA; Oxaloacetate; Succinate; Thiamin diphosphate; Malonyl-CoA; Succinyl-CoA; beta-Alanine; Propanoyl-CoA; 2-Oxobutanoate; Glycerone phosphate; Propanoate; (S)-Lactate; 3-Oxopropanoate; (S)-Lactaldehyde; Propanal; Acrylic acid; Methylglyoxal; Propane-1,2-diol; (S)-Methylmalonyl-CoA; Propynoate; Lactoyl-CoA; Propenoyl-CoA; 3-Hydroxypropanoate; (R)-Methylmalonyl-CoA; Methylmalonate; 2-Methylcitrate; beta-Alanyl-CoA; Propanoyl phosphate; (Z)-But-2-ene-1,2,3-tricarboxylate; (2S,3R)-3-Hydroxybutane-1,2,3-tricarboxylate; Hydroxyacetone; 3-Hydroxypropionyl-CoA; Propane-1-ol; Propionyladenylate; 2-Hydroxybutanoic acid; 3-Oxopropionyl-CoA; (S)-Methylmalonate semialdehyde; Enzyme N6-(lipoyl)lysine; Enzyme N6-(dihydrolipoyl)lysine; 2-(alpha-Hydroxypropyl)thiamine diphosphate; Enzyme N6-(S-propyldihydrolipoyl)lysine; 2-Methyl-trans-aconitate

Related pathways
Glycolysis / Gluconeogenesis; Citrate cycle (TCA cycle); Glycine, serine and threonine metabolism; Cysteine and methionine metabolism; Valine, leucine and isoleucine degradation; beta-Alanine metabolism; Pyruvate metabolism; C5-Branched dibasic acid metabolism; Pantothenate and CoA biosynthesis
